One subsystem of AGORA2 Eubacterium rectale ATCC 33656, a genome-scale metabolic model of Eubacterium rectale ATCC 33656, version 2.01: 29 reactions and 35 genes.

1. 6-phospho-beta-glucosidase, EC 3.2.1.86
   H2O + Salicin 6-phosphate → 2-(Hydroxymethyl)phenol + D-Glucose 6-phosphate  (cytosol)
   Genes: 515619.16.peg.3350

2. alpha-D-Glucose 6-phosphate ketol-isomerase, EC 5.3.1.9
   D-Glucose 6-phosphate ⇌ beta-D-glucose 6-phosphate  (cytosol)
   Genes: 515619.16.peg.213

3. beta-D-Glucose 6-phosphate ketol-isomerase, EC 5.3.1.9
   beta-D-glucose 6-phosphate ⇌ D-Fructose 6-phosphate  (cytosol)
   Genes: 515619.16.peg.213

4. Phosphofructokinase, EC 2.7.1.11
   ATP + D-Fructose 6-phosphate → ADP + D-Fructose 1,6-bisphosphate + H+  (cytosol)
   Genes: 515619.6.290_22.peg or 515619.6.893_22.peg

5. Fructose-Bisphosphate Aldolase, EC 4.1.2.13
   D-Fructose 1,6-bisphosphate ⇌ Dihydroxyacetone phosphate + Glyceraldehyde 3-phosphate  (cytosol)
   Genes: 515619.6.599_5.peg

6. Triose-Phosphate Isomerase, EC 5.3.1.1
   Dihydroxyacetone phosphate ⇌ Glyceraldehyde 3-phosphate  (cytosol)
   Genes: 515619.6.1294_45.peg

7. Glyceraldehyde-3-Phosphate Dehydrogenase, EC 1.2.1.12, 1.2.1.59
   Glyceraldehyde 3-phosphate + NAD+ + phosphate ⇌ 3-Phospho-D-glyceroyl phosphate + H+ + NADH  (cytosol)
   Genes: 657318.4.peg.682

8. Acylphosphatase, EC 3.6.1.7
   3-Phospho-D-glyceroyl phosphate + H2O → 3-Phospho-D-glycerate + H+ + phosphate  (cytosol)
   Genes: 515619.16.peg.188

9. Phosphoglycerate Kinase, EC 2.7.2.3
   3-Phospho-D-glycerate + ATP ⇌ 3-Phospho-D-glyceroyl phosphate + ADP  (cytosol)
   Genes: 515619.6.1293_30.peg

10. Phosphoglycerate Mutase, EC 5.4.2.1, 5.4.2.11, 5.4.2.12
   D-Glycerate 2-phosphate ⇌ 3-Phospho-D-glycerate  (cytosol)
   Genes: 515619.6.1295_34.peg

11. Fructose-Bisphosphatase, EC 3.1.3.11
   D-Fructose 1,6-bisphosphate + H2O → D-Fructose 6-phosphate + phosphate  (cytosol)
   Genes: 515619.6.1232_9.peg or 515619.6.771_9.peg

12. Pyrophosphate--fructose 6-phosphate 1-phosphotransferase, beta subunit (EC 2.7.1.90)
   D-Fructose 6-phosphate + Diphosphate → D-Fructose 1,6-bisphosphate + H+ + phosphate  (cytosol)
   Genes: 515619.6.2016_26.peg

13. Glucose-6-Phosphate Isomerase, EC 5.3.1.9
   D-Glucose 6-phosphate ⇌ D-Fructose 6-phosphate  (cytosol)
   Genes: 515619.6.206_27.peg

14. Phosphoglucomutase, EC 5.4.2.2, 5.4.2.5, 5.4.2.8
   D-Glucose 1-phosphate ⇌ D-Glucose 6-phosphate  (cytosol)

15. Salicin 6 phosphate glucohydrolase, EC 3.2.1.86
   H2O + Salicin 6-phosphate → 2-(Hydroxymethyl)phenol + beta-D-glucose 6-phosphate  (cytosol)
   Genes: 515619.16.peg.3350

16. Arbutin 6-phosphate glucohydrolase, EC 3.2.1.86
   Arbutin 6-phosphate + H2O → D-Glucose 6-phosphate + Hydroquinone  (cytosol)
   Genes: 515619.16.peg.3350

17. Arbutin 6-phosphate glucohydrolase, EC 3.2.1.86
   Arbutin 6-phosphate + H2O → beta-D-glucose 6-phosphate + Hydroquinone  (cytosol)
   Genes: 515619.16.peg.3350

18. alcohol dehydrogenase (ethanol), EC 1.1.1.1, 1.1.1.71
   Ethanol + NAD+ ⇌ Acetaldehyde + H+ + NADH  (cytosol)
   Genes: 515619.16.peg.1088 or 515619.16.peg.2034 or 515619.16.peg.1273 or 515619.16.peg.89

19. 6-phospho-beta-glucosidase, EC 3.2.1.86
   6-Phospho-beta-D-glucosyl-(1,4)-D-glucose + H2O → D-Glucose 6-phosphate + D-glucose  (cytosol)
   Genes: 515619.16.peg.3350

20. aldose 1-epimerase (glucose), reversible, EC 5.1.3.3
   beta D-glucose ⇌ D-glucose  (cytosol)
   Genes: 515619.16.peg.311

21. Hexokinase (D-Glucose:ATP), EC 2.7.1.1, 2.7.1.2
   ATP + D-glucose → ADP + D-Glucose 6-phosphate + H+  (cytosol)
   Genes: 657318.4.peg.577

22. Enolase, EC 4.2.1.11
   D-Glycerate 2-phosphate ⇌ H2O + Phosphoenolpyruvate  (cytosol)
   Genes: 515619.6.2453_3.peg

23. Pyruvate Kinase, EC 2.7.1.40
   ADP + H+ + Phosphoenolpyruvate → ATP + Pyruvate  (cytosol)
   Genes: 515619.6.2758_36.peg

24. L-Lactate Dehydrogenase, EC 1.1.1.27
   L-lactate + NAD+ ⇌ H+ + NADH + Pyruvate  (cytosol)
   Genes: 515619.16.peg.1560 or 515619.16.peg.2129

25. Pyruvate,phosphate dikinase., EC 2.7.9.1
   ATP + phosphate + Pyruvate → AMP + H+ + Phosphoenolpyruvate + Diphosphate  (cytosol)
   Genes: 515619.16.peg.1692

26. fructose-1-phosphate kinase, EC 2.7.1.56
   ATP + D-Fructose 1-phosphate → ADP + D-Fructose 1,6-bisphosphate + H+  (cytosol)
   Genes: 657318.4.peg.2695

27. glucose-1-phosphate adenylyltransferase, EC 2.7.7.27
   ATP + D-Glucose 1-phosphate + H+ → ADP alpha-D-glucoside(2-) + Diphosphate  (cytosol)
   Genes: (515619.16.peg.2026 or 515619.16.peg.408) and (515619.16.peg.409 or 515619.16.peg.2025)

28. ATPD-glucose 6-phosphotransferase, EC 2.7.1.1
   ATP + beta D-glucose → ADP + beta-D-glucose 6-phosphate + H+  (cytosol)
   Genes: 515619.16.peg.2677

29. Phosphofructokinase, EC 2.7.1.11
   ATP + D-Tagatose 6-phosphate → ADP + H+ + D-Tagatose 1,6-biphosphate  (cytosol)
   Genes: (515619.16.peg.2117 or 515619.16.peg.300 or 515619.16.peg.958) or (515619.16.peg.11)

Genes: 515619.16.peg.3350, 515619.16.peg.188, 515619.16.peg.1088, 515619.16.peg.2034, 515619.16.peg.1273, 515619.16.peg.89, 515619.6.2453_3.peg, 515619.6.599_5.peg, 515619.6.1232_9.peg, 515619.6.771_9.peg, 657318.4.peg.2695, 515619.16.peg.213, 515619.16.peg.311, 657318.4.peg.682, 515619.16.peg.2026, 515619.16.peg.408, 515619.16.peg.409, 515619.16.peg.2025, 657318.4.peg.577, 515619.16.peg.2677, 515619.16.peg.1560, 515619.16.peg.2129, 515619.6.290_22.peg, 515619.6.893_22.peg, 515619.6.2016_26.peg, 515619.16.peg.2117, 515619.16.peg.300, 515619.16.peg.958, 515619.16.peg.11, 515619.6.206_27.peg, 515619.6.1293_30.peg, 515619.6.1295_34.peg, 515619.16.peg.1692, 515619.6.2758_36.peg, 515619.6.1294_45.peg

Subsystem: Glycolysis/gluconeogenesis